MapMan bin: RNA processing > pre-mRNA splicing > U1/U2/U4/U5-associated Sm accessory ribonucleoprotein complex
Species: Tripterygium wilfordii
Database: MapMan bin assignment (PLAZA 5.0)
Identifier: 16.2.2
Parent bin: RNA processing > pre-mRNA splicing
Child terms with annotated genes: RNA processing > pre-mRNA splicing > U1/U2/U4/U5-associated Sm accessory ribonucleoprotein complex > component Sm-B (1); RNA processing > pre-mRNA splicing > U1/U2/U4/U5-associated Sm accessory ribonucleoprotein complex > component Sm-D1 (3); RNA processing > pre-mRNA splicing > U1/U2/U4/U5-associated Sm accessory ribonucleoprotein complex > component Sm-D2 (3); RNA processing > pre-mRNA splicing > U1/U2/U4/U5-associated Sm accessory ribonucleoprotein complex > component Sm-D3 (3); RNA processing > pre-mRNA splicing > U1/U2/U4/U5-associated Sm accessory ribonucleoprotein complex > component Sm-E (3); RNA processing > pre-mRNA splicing > U1/U2/U4/U5-associated Sm accessory ribonucleoprotein complex > component Sm-F (3); RNA processing > pre-mRNA splicing > U1/U2/U4/U5-associated Sm accessory ribonucleoprotein complex > component Sm-G (3)

RNA processing > pre-mRNA splicing > U1/U2/U4/U5-associated Sm accessory ribonucleoprotein complex > component Sm-B (1):
- TWI15G0591

RNA processing > pre-mRNA splicing > U1/U2/U4/U5-associated Sm accessory ribonucleoprotein complex > component Sm-D1 (3):
TWI14G0594, TWI23G1159, TWI59G0904

RNA processing > pre-mRNA splicing > U1/U2/U4/U5-associated Sm accessory ribonucleoprotein complex > component Sm-D2 (3):
TWI14G1361, TWI23G0966, TWI59G1425

RNA processing > pre-mRNA splicing > U1/U2/U4/U5-associated Sm accessory ribonucleoprotein complex > component Sm-D3 (3):
TWI12G0703, TWI36G0363, TWI56G1280

RNA processing > pre-mRNA splicing > U1/U2/U4/U5-associated Sm accessory ribonucleoprotein complex > component Sm-E (3):
TWI15G0209, TWI60G1574, TWI63G0474

RNA processing > pre-mRNA splicing > U1/U2/U4/U5-associated Sm accessory ribonucleoprotein complex > component Sm-F (3):
TWI32G0340, TWI36G1287, TWI63G0239

RNA processing > pre-mRNA splicing > U1/U2/U4/U5-associated Sm accessory ribonucleoprotein complex > component Sm-G (3):
- TWI77G0664
- TWI53G0441
- TWI74G0868
